Aeromonas_bestiarum_S14_bc14__testmultiplegenomes_RAST_fbamodel_SEED_model (TheMEMOLab/SalmonMicrobialGenomeAtlas_SMGA): Glycine, serine and threonine metabolism
Organism: Aeromonas bestiarum
25 reactions and 35 genes.
The model file names no subsystems; reactions are grouped by the subsystem or pathway that their identifiers have in BiGG, VMH, KEGG or MetaCyc, so a group may be only a fragment of its pathway.

- ATP + L-Aspartate <-> ADP + 4-Phospho-L-aspartate in the cytosol_0. ATP:L-aspartate 4-phosphotransferase (EC 2.7.2.4), encoded by Aeromonas_bestiarum_S14_bc14__testmultiplegenomes.RAST.CDS.4454 or Aeromonas_bestiarum_S14_bc14__testmultiplegenomes.RAST.CDS.3230 or Aeromonas_bestiarum_S14_bc14__testmultiplegenomes.RAST.CDS.3749 or Aeromonas_bestiarum_S14_bc14__testmultiplegenomes.RAST.CDS.1100.
- NADPH + H+ + 4-Phospho-L-aspartate -> NADP + Phosphate + L-Aspartate4-semialdehyde in the cytosol_0. L-Aspartate-4-semialdehyde:NADP+ oxidoreductase (phosphorylating) (EC 1.2.1.11), encoded by Aeromonas_bestiarum_S14_bc14__testmultiplegenomes.RAST.CDS.3341 or Aeromonas_bestiarum_S14_bc14__testmultiplegenomes.RAST.CDS.3083.
- NAD + L-Homoserine <-> NADH + H+ + L-Aspartate4-semialdehyde in the cytosol_0. L-Homoserine:NAD+ oxidoreductase (EC 1.1.1.3), encoded by Aeromonas_bestiarum_S14_bc14__testmultiplegenomes.RAST.CDS.1100 or Aeromonas_bestiarum_S14_bc14__testmultiplegenomes.RAST.CDS.3749.
- NADP + L-Homoserine <-> NADPH + H+ + L-Aspartate4-semialdehyde in the cytosol_0. L-Homoserine:NADP+ oxidoreductase (EC 1.1.1.3), encoded by Aeromonas_bestiarum_S14_bc14__testmultiplegenomes.RAST.CDS.1100 or Aeromonas_bestiarum_S14_bc14__testmultiplegenomes.RAST.CDS.3749.
- ATP + Glycerate -> ADP + H+ + 3-Phosphoglycerate in the cytosol_0. ATP:(R)-glycerate 3-phosphotransferase (EC 2.7.1.31), encoded by Aeromonas_bestiarum_S14_bc14__testmultiplegenomes.RAST.CDS.1167.
- NAD + 3-Phosphoglycerate <-> NADH + H+ + 3-Phosphonooxypyruvate in the cytosol_0. 3-Phospho-D-glycerate:NAD+ 2-oxidoreductase (EC 1.1.1.95), encoded by Aeromonas_bestiarum_S14_bc14__testmultiplegenomes.RAST.CDS.3401 or Aeromonas_bestiarum_S14_bc14__testmultiplegenomes.RAST.CDS.4082 or Aeromonas_bestiarum_S14_bc14__testmultiplegenomes.RAST.CDS.4464 or Aeromonas_bestiarum_S14_bc14__testmultiplegenomes.RAST.CDS.3960.
- 2-Oxoglutarate + phosphoserine <-> L-Glutamate + 3-Phosphonooxypyruvate in the cytosol_0. 3-Phosphoserine:2-oxoglutarate aminotransferase (EC 2.6.1.52), encoded by Aeromonas_bestiarum_S14_bc14__testmultiplegenomes.RAST.CDS.2597.
- H2O + O2 + Aminoacetone -> NH3 + H2O2 + 2-Oxopropanal in the cytosol_0. Aminoacetone:oxygen oxidoreductase(deaminating)(flavin-containing) (EC 1.4.3.21, 1.4.3.4), encoded by Aeromonas_bestiarum_S14_bc14__testmultiplegenomes.RAST.CDS.1670.
- ATP + L-Homoserine -> ADP + H+ + O-Phospho-L-homoserine in the cytosol_0. ATP:L-homoserine O-phosphotransferase (EC 2.7.1.39), encoded by Aeromonas_bestiarum_S14_bc14__testmultiplegenomes.RAST.CDS.3748.
- H2O + O-Phospho-L-homoserine -> Phosphate + L-Threonine in the cytosol_0. O phospho L homoserine phosphate lyase adding waterL threonine forming (EC 4.2.3.1, 4.2.99.2), encoded by Aeromonas_bestiarum_S14_bc14__testmultiplegenomes.RAST.CDS.3747.
- L-Threonine -> NH3 + 2-Oxobutyrate in the cytosol_0. L threonine ammonia lyase 2 oxobutanoate forming (EC 4.3.1.19), encoded by Aeromonas_bestiarum_S14_bc14__testmultiplegenomes.RAST.CDS.421.
- NAD + L-Threonine <-> NADH + H+ + L-2-Amino-acetoacetate in the cytosol_0. L-Threonine:NAD+ oxidoreductase (EC 1.1.1.103), encoded by Aeromonas_bestiarum_S14_bc14__testmultiplegenomes.RAST.CDS.453.
- L-Threonine <-> Glycine + Acetaldehyde in the cytosol_0. L threonine acetaldehyde lyase glycine forming (EC 4.1.2.5), encoded by Aeromonas_bestiarum_S14_bc14__testmultiplegenomes.RAST.CDS.2482.
- H2O + Glycine + 5-10-Methylenetetrahydrofolate <-> L-Serine + Tetrahydrofolate in the cytosol_0. 5,10-Methylenetetrahydrofolate:glycine hydroxymethyltransferase (EC 2.1.2.1), encoded by Aeromonas_bestiarum_S14_bc14__testmultiplegenomes.RAST.CDS.4059.
- L-Serine -> NH3 + Pyruvate in the cytosol_0. L-serine ammonia-lyase (EC 4.2.1.13, 4.3.1.17, 4.3.1.19), encoded by ((Aeromonas_bestiarum_S14_bc14__testmultiplegenomes.RAST.CDS.2717 or Aeromonas_bestiarum_S14_bc14__testmultiplegenomes.RAST.CDS.2719) and (Aeromonas_bestiarum_S14_bc14__testmultiplegenomes.RAST.CDS.2719 or Aeromonas_bestiarum_S14_bc14__testmultiplegenomes.RAST.CDS.2717)) or Aeromonas_bestiarum_S14_bc14__testmultiplegenomes.RAST.CDS.421.
- L-Serine + Indoleglycerol phosphate -> H2O + L-Tryptophan + Glyceraldehyde3-phosphate in the cytosol_0. L serine hydro lyase adding 1 C indol 3 ylglycerol 3 phosphate L tryptophan and glyceraldehyde 3 phosphate forming (EC 4.2.1.20), encoded by Aeromonas_bestiarum_S14_bc14__testmultiplegenomes.RAST.CDS.3654 and Aeromonas_bestiarum_S14_bc14__testmultiplegenomes.RAST.CDS.3653.
- Tetrahydrofolate + S-Aminomethyldihydrolipoylprotein -> NH3 + 5-10-Methylenetetrahydrofolate + Dihydrolipolprotein in the cytosol_0. S aminomethyldihydrolipoylprotein 6S tetrahydrofolate aminomethyltransferase ammonia forming (EC 2.1.2.10), encoded by Aeromonas_bestiarum_S14_bc14__testmultiplegenomes.RAST.CDS.2412 and Aeromonas_bestiarum_S14_bc14__testmultiplegenomes.RAST.CDS.2411.
- NAD + Dihydrolipolprotein <-> NADH + H+ + Lipoylprotein in the cytosol_0. dihydrolipoylprotein:NAD+ oxidoreductase (EC 1.8.1.4), encoded by Aeromonas_bestiarum_S14_bc14__testmultiplegenomes.RAST.CDS.1579 or Aeromonas_bestiarum_S14_bc14__testmultiplegenomes.RAST.CDS.71.
- Glycine + H+ + Lipoylprotein -> CO2 + S-Aminomethyldihydrolipoylprotein in the cytosol_0. glycine lipoylprotein oxidoreductase decarboxylating and acceptor aminomethylating (EC 1.4.4.2), encoded by Aeromonas_bestiarum_S14_bc14__testmultiplegenomes.RAST.CDS.2413.
- L-Allothreonine <-> Glycine + Acetaldehyde in the cytosol_0. L-Allothreonine acetaldehyde-lyase (EC 4.1.2.48, 4.1.2.49, 4.1.2.5), encoded by Aeromonas_bestiarum_S14_bc14__testmultiplegenomes.RAST.CDS.2482.
- Acetyl-CoA + Glycine -> CoA + L-2-Amino-acetoacetate in the cytosol_0. Acetyl CoA glycine C acetyltransferase (EC 2.3.1.29), encoded by Aeromonas_bestiarum_S14_bc14__testmultiplegenomes.RAST.CDS.452.
- Glycine + Succinyl-CoA + H+ -> CoA + 5-Aminolevulinate + CO2 in the cytosol_0. Succinyl-CoA:glycine C-succinyl-transferase(decarboxylating) (EC 2.3.1.37), encoded by unknown gene.
- H2O + phosphoserine -> Phosphate + L-Serine in the cytosol_0. O phospho L serine phosphohydrolase (EC 3.1.3.3), encoded by Aeromonas_bestiarum_S14_bc14__testmultiplegenomes.RAST.CDS.919 or (Aeromonas_bestiarum_S14_bc14__testmultiplegenomes.RAST.CDS.246 or Aeromonas_bestiarum_S14_bc14__testmultiplegenomes.RAST.CDS.4427).
- D-Serine -> NH3 + Pyruvate in the cytosol_0. D-serine ammonia-lyase (EC 4.3.1.18), encoded by Aeromonas_bestiarum_S14_bc14__testmultiplegenomes.RAST.CDS.2058.
- NAD + Choline <-> NADH + H+ + Betaine aldehyde in the cytosol_0. choline dehydrogenase (EC 1.1.1.1), encoded by Aeromonas_bestiarum_S14_bc14__testmultiplegenomes.RAST.CDS.2107 or Aeromonas_bestiarum_S14_bc14__testmultiplegenomes.RAST.CDS.3276.